# Cell cycle organisation > mitosis and meiosis > metaphase to anaphase transition > Anaphase-Promoting Complex/Cyclosome (APC/C)-dependent ubiquitination > APC/C E3 ubiquitin protein ligase complex > catalytic core subcomplex > component APC10

Organism: Saccharum spontaneum
Source: MapMan bin assignment (PLAZA 5.0)

Genes assigned to this bin (3):
- Sspon.07G0002920-1A
- Sspon.07G0002920-3D
- Sspon.07G0002920-2C

Identifier: 13.3.3.1.1.3.2
Parent bin: Cell cycle organisation > mitosis and meiosis > metaphase to anaphase transition > Anaphase-Promoting Complex/Cyclosome (APC/C)-dependent ubiquitination > APC/C E3 ubiquitin protein ligase complex > catalytic core subcomplex
